Organism: Herbidospora galbida. Proteins placed by automatic annotation (unreviewed entries).

Sub-pathway: UMP from uracil
Step 1 of 1: uracil phosphoribosyltransferase (EC 2.4.2.9). Genes: upp (FDA94_23440, A0A4U3MBY0)
  UMP + diphosphate = 5-phospho-alpha-D-ribose 1-diphosphate + uracil [RHEA:13017]

Pathway: UMP biosynthesis via salvage pathway (pyrimidine metabolism) in Herbidospora galbida.
